RNA biosynthesis > RNA polymerase II-dependent transcription > transcription termination > R-loop removal
Oryza brachyantha, MapMan bin assignment (PLAZA 5.0)

Identifier: 15.3.6.2
Parent bin: RNA biosynthesis > RNA polymerase II-dependent transcription > transcription termination
Child terms with annotated genes: RNA biosynthesis > RNA polymerase II-dependent transcription > transcription termination > R-loop removal > R-loop reader protein (ALBA1/2) (4); RNA biosynthesis > RNA polymerase II-dependent transcription > transcription termination > R-loop removal > ribonuclease (RNH1) (1); RNA biosynthesis > RNA polymerase II-dependent transcription > transcription termination > R-loop removal > type-1A topoisomerase (TOP3b) (1); RNA biosynthesis > RNA polymerase II-dependent transcription > transcription termination > R-loop removal > plastidial DNA:RNA hybrid helicase (RHON1) (1)

RNA biosynthesis > RNA polymerase II-dependent transcription > transcription termination > R-loop removal > R-loop reader protein (ALBA1/2) (4):
- LOC102711983 (uncharacterized protein At2g34160-like)
- LOC102710628 (uncharacterized protein At2g34160-like)
- LOC102709900 (uncharacterized protein At2g34160-like)
- LOC102704761 (uncharacterized protein At2g34160-like)

RNA biosynthesis > RNA polymerase II-dependent transcription > transcription termination > R-loop removal > ribonuclease (RNH1) (1):
LOC102712467

RNA biosynthesis > RNA polymerase II-dependent transcription > transcription termination > R-loop removal > type-1A topoisomerase (TOP3b) (1):
LOC102712662

RNA biosynthesis > RNA polymerase II-dependent transcription > transcription termination > R-loop removal > plastidial DNA:RNA hybrid helicase (RHON1) (1):
OB09G10810
